Organism: Geomonas silvestris. Proteins placed by automatic annotation (unreviewed entries).

Member: 6-carboxytetrahydropterin synthase (EC 4.1.2.50). Genes: queD (GMST_17650, A0A6V8MHH0)
  7,8-dihydroneopterin 3'-triphosphate + H2O = 6-carboxy-5,6,7,8-tetrahydropterin + triphosphate + acetaldehyde + 2 H(+) [RHEA:27966]
Member: 7-carboxy-7-deazaguanine synthase (EC 4.3.99.3). Genes: queE (GMST_17640, A0A6V8MIE5)
  6-carboxy-5,6,7,8-tetrahydropterin + H(+) = 7-carboxy-7-carbaguanine + NH4(+) [RHEA:27974]
Member: 7-cyano-7-deazaguanine synthase (EC 6.3.4.20). Genes: queC (GMST_14080, A0A6V8MGZ5)
  7-carboxy-7-carbaguanine + NH4(+) + 2 ATP = 7-cyano-7-carbaguanine + 2 AMP + 2 diphosphate + 2 H(+) [RHEA:27982]

Pathway: 7-cyano-7-deazaguanine biosynthesis (purine metabolism) in Geomonas silvestris.
